Pathway: Aminobenzoate degradation - Comamonas terrigena
KEGG pathway ctez00627
Organism: Comamonas terrigena (Prokaryotes > Bacteria > Betaproteobacteria > Comamonas)
The steps and any description are KEGG's general ones. This genome's genes are matched to them by orthology.
Class: Metabolism > Xenobiotics biodegradation and metabolism

Reactions:
- Crotonoyl-CoA => (S)-3-Hydroxybutanoyl-CoA. (S)-3-Hydroxybutanoyl-CoA <=> Crotonoyl-CoA + H2O (R03026, EC 4.2.1.17). Catalysed by enoyl-CoA hydratase: paaF (CT3_34880).
- Benzonitrile => Benzoate. Benzonitrile + 2 H2O <=> Benzoate + Ammonia (R05591, EC 3.5.5.1). Catalysed by nitrilase: CT3_39300.
- Benzamide => Benzoate. Benzamide + H2O <=> Benzoate + Ammonia (R05590, EC 3.5.1.4). Catalysed by amidase: CT3_33050, CT3_41210.

Compounds on the reference map, across all species:
Catechol; Anthranilate; Phenol; 4-Hydroxybenzoate; Benzoate; 2,3-Dihydroxybenzoate; 3,4-Dihydroxybenzoate; Benzaldehyde; Aniline; p-Benzoquinone; Benzoyl-CoA; Hydroquinone; 4-Aminobenzoate; 3-Hydroxyanthranilate; 4-Hydroxybenzaldehyde; 4-Hydroxy-3-methoxy-benzaldehyde; 4-Nitrophenol; Crotonoyl-CoA; 1,2,3-Trihydroxybenzene; (S)-3-Hydroxybutanoyl-CoA; Gallate; o-Methoxyphenol; (R)-Mandelate; (S)-Mandelate; 2-Aminophenol; alpha-Oxo-benzeneacetic acid; Phloroglucinol; 2-Maleylacetate; 4-Nitrocatechol; Anthraniloyl-CoA; 4-Hydroxyaniline; Hydroxylaminobenzene; Phenolic phosphate; Benzene-1,2,4-triol; 4-Hydroxybenzoyl-CoA; (S)-4-Hydroxymandelate; 4-Nitrophenyl phosphate; 4-Hydroxyphenylglyoxylate; 2-Pyrone-4,6-dicarboxylate; 2-Aminomuconate semialdehyde; (1E)-4-Oxobut-1-ene-1,2,4-tricarboxylate; 4-Carboxy-2-hydroxymuconate semialdehyde; 2-Amino-5-oxocyclohex-1-enecarbonyl-CoA; 3-O-Methylgallate; Benzoyl phosphate; Vanillyl alcohol; 4-Aminobenzenesulfonate; Terephthalate; Parathion; Aminoparathion; Paraoxon; Diethylthiophosphoric acid; Diethylphosphoric acid; Vanillate; 4-Carboxy-4'-sulfoazobenzene; 4-Sulfocatechol; 3-Sulfomuconate; 4-Sulfolactone; Dihydrophloroglucinol; Nitrobenzene; Nitrosobenzene; 2-Hydroxy-1,4-benzoquinone; (R)-Mandelamide; 1,4-Cyclohexanedione; Benzonitrile; Benzamide; Syringic acid; 3-Nitrophenol; 3-Hydroxyaminophenol; Aminohydroquinone; Phenylboronic acid; o-Nitrobenzoate; o-Hydroxylaminobenzoate; Cyclopropanecarboxylate; Cyclopropanecarboxyl-CoA; 3-Hydroxy-5-oxohexanoate; 3-Hydroxy-5-oxohexanoyl-CoA; Thiobenzamide; Thiobenzamide S-oxide; Thiobenzamide S,S-dioxide; 5-Carboxyvanillic acid; 4-Carboxy-2-hydroxy-6-methoxy-6-oxohexa-2,4-dienoate; 5,5'-Dehydrodivanillate; 2,2',3-Trihydroxy-3'-methoxy-5,5'-dicarboxybiphenyl; 4-[2-(5-Carboxy-2-hydroxy-3-methoxyphenyl)-2-oxoethylidene]-2-hydroxy-2-pentenedioate; 4-Aminocatechol; 4-Nitrobenzoate; 4-Hydroxylaminobenzoate

Related pathways:
- Benzoate degradation; Tryptophan metabolism
